AGORA2 Helicobacter canadensis MIT 98 5491: Propanoate metabolism
Organism: Helicobacter canadensis MIT 98 5491
3 reactions and 4 genes.
Reactions are grouped by the subsystem they have in other AGORA2 strains.

- Acetoacetate + ATP + CoA => Acetoacetyl-CoA + AMP + Diphosphate in the cytoplasm. Acetoacetyl Coenzyme A:Acetate Coa-Transferase (EC 6.2.1.16), encoded by 537970.15.peg.120 or 537970.15.peg.168.
- phosphate + Propanoyl-CoA => CoA + Propanoyl phosphate in the cytoplasm. Phosphate acetyltransferase (EC 2.3.1.8), encoded by 537970.15.peg.822.
- ADP + Propanoyl phosphate <=> ATP + Propionate in the cytoplasm. Propionate kinase (EC 2.7.2.1), encoded by 537970.15.peg.821.